Protein sumoylation in Photinus pyralis

Class: Protein modification. Proteins placed by automatic annotation (unreviewed entries).

Other members. Genes: PPYR_00161 (A0A1Y1LRZ6), PPYR_13288 (A0A5N4A8T8), PPYR_10535 (A0A5N4AGM2)
